Streptococcus pneumoniae Taiwan19F-14: enzymatic reactions outside pathways, EC 2.1

Source: SPNE487213Cyc

Reactions:
- 5 H+ + selenohomocysteine + 5-methyltetrahydropteroyltri-L-glutamate <=> selenomethionine + tetrahydropteroyl tri-L-glutamate (EC 2.1.1.14; RXN-12730)
   enzyme: 5-methyltetrahydropteroyltriglutamate--homocysteine methyltransferase, encoded by metE (SPT_0615); located in cytoplasm
- guanine46 in tRNA + S-adenosyl-L-methionine <=> N7-methylguanine46 in tRNA + S-adenosyl-L-homocysteine (EC 2.1.1.33; TRNA-GUANINE-N7--METHYLTRANSFERASE-RXN)
   enzyme: tRNA (guanine-N(7)-)-methyltransferase, encoded by trmB (SPT_0581); located in unknown space
- an adenine in DNA + S-adenosyl-L-methionine <=> S-adenosyl-L-homocysteine + DNA-6-Methyl-Amino-Purines + H+ (EC 2.1.1.72; 2.1.1.72-RXN)
   enzyme: type I restriction enzyme, encoded by SPT_0544; located in cytoplasm
- L-ornithine + carbamoyl-phosphate <=> H+ + L-citrulline + phosphate (EC 2.1.3.3; RXN-13482)
   enzyme: ornithine carbamoyltransferase, encoded by argF (SPT_2161); located in cytoplasm
- guanine745 in 23S rRNA + S-adenosyl-L-methionine <=> N1-methylguanine745 in 23S rRNA + S-adenosyl-L-homocysteine + H+ (EC 2.1.1.187; RXN-11573)
   enzyme: 23S rRNA m1G745 methyltransferase, encoded by SPT_2112; located in cytoplasm
- a tRNA containing 5-aminomethyl-2-thiouridine + S-adenosyl-L-methionine <=> S-adenosyl-L-homocysteine + a 5-methylaminomethyl-2-thiouridine in tRNA + H+ (EC 2.1.1.61; RXN0-5144)
   enzyme: tRNA-specific 2-thiouridylase MnmA, encoded by mnmA (SPT_0165); located in cytoplasm
- guanine9 in tRNA + S-adenosyl-L-methionine <=> N1-methylguanine9 in tRNA + S-adenosyl-L-homocysteine + H+ (EC 2.1.1.221; RXN-12459)
   enzyme: tRNA (guanine-N(1)-)-methyltransferase, encoded by trmD (SPT_1422); located in cytoplasm
- guanine37 in tRNA + S-adenosyl-L-methionine <=> N1-methylguanine37 in tRNA + S-adenosyl-L-homocysteine + H+ (EC 2.1.1.228; RXN-12458)
   enzyme: tRNA (guanine-N(1)-)-methyltransferase, encoded by trmD (SPT_1422); located in cytoplasm
- 10-formyl-tetrahydrofolate + L-methionyl-tRNAfmet <=> tetrahydrofolate + N-formyl-L-methionyl-tRNAfmet (EC 2.1.2.9; METHIONYL-TRNA-FORMYLTRANSFERASE-RXN)
   enzyme: methionyl-tRNA formyltransferase, encoded by fmt (SPT_1673); located in cytoplasm
- a [protein]-L-cysteine + a DNA containing 6-O-methylguanine <=> a [protein]-S-methyl-L-cysteine + DNA (without 6-O-methylguanine) (EC 2.1.1.63; 2.1.1.63-RXN)
   enzyme: O6-methylguanine-DNA methyltransferase, encoded by SPT_0812; located in unknown space
